# Photosynthesis > photophosphorylation > chlororespiration > NADH dehydrogenase-like (NDH) complex > membrane subcomplex M > component NdhC

Organism: Manihot esculenta
Source: MapMan bin assignment (MapMan store resource 540)

Genes assigned to this bin (1):
- ndhC (NADH dehydrogenase subunit 3)

Identifier: 1.1.8.1.1.3
Parent bin: Photosynthesis > photophosphorylation > chlororespiration > NADH dehydrogenase-like (NDH) complex > membrane subcomplex M
